TRNA-queuosine biosynthesis in Ammonifex thiophilus

Class: tRNA modification. Proteins placed by automatic annotation (unreviewed entries).

Member: tRNA-guanosine(34) preQ1 transglycosylase (EC 2.4.2.29). Genes: tgt (DXX99_06215, A0A3D8P2Z3)
  7-aminomethyl-7-carbaguanine + guanosine(34) in tRNA = 7-aminomethyl-7-carbaguanosine(34) in tRNA + guanine [RHEA:24104]
Member: S-adenosylmethionine:tRNA ribosyltransferase-isomerase (EC 2.4.99.17). Genes: queA (DXX99_06690, A0A3D8P554)
  7-aminomethyl-7-carbaguanosine(34) in tRNA + S-adenosyl-L-methionine = epoxyqueuosine(34) in tRNA + adenine + L-methionine + 2 H(+) [RHEA:32155]
Member: epoxyqueuosine reductase (EC 1.17.99.6). Genes: queH (DXX99_07315, A0A3D8P4G1)
  epoxyqueuosine(34) in tRNA + AH2 = queuosine(34) in tRNA + A + H2O [RHEA:32159]
